Organism: Ureibacillus xyleni. Proteins placed by automatic annotation (unreviewed entries).

Member: tRNA (guanine(46)-N(7))-methyltransferase (EC 2.1.1.33). Genes: trmB (SAMN05880501_103254, A0A285S8R8)
  guanosine(46) in tRNA + S-adenosyl-L-methionine = N(7)-methylguanosine(46) in tRNA + S-adenosyl-L-homocysteine [RHEA:42708]

Pathway: N(7)-methylguanine-tRNA biosynthesis (trna modification) in Ureibacillus xyleni.
